L-threonine biosynthesis in Pedobacter frigiditerrae

Class: Amino-acid biosynthesis. Proteins placed by automatic annotation (unreviewed entries).

Sub-pathway: L-threonine from L-aspartate
Step 1 of 5: aspartate kinase (EC 2.7.2.4). Genes: EZ428_08710 (A0A4R0MX18), EZ428_07510 (A0A4R0N008)
  L-aspartate + ATP = 4-phospho-L-aspartate + ADP [RHEA:23776]
Step 1 of 5: aspartate kinase (EC 2.7.2.4); homoserine dehydrogenase (EC 1.1.1.3). Genes: thrA (EZ428_05840, A0A4V2MJH6)
  L-aspartate + ATP = 4-phospho-L-aspartate + ADP [RHEA:23776]
  L-homoserine + NAD(+) = L-aspartate 4-semialdehyde + NADH + H(+) [RHEA:15757]
  L-homoserine + NADP(+) = L-aspartate 4-semialdehyde + NADPH + H(+) [RHEA:15761]
Step 2 of 5: aspartate-semialdehyde dehydrogenase (EC 1.2.1.11). Genes: asd (EZ428_06865, A0A4R0N3W3)
  L-aspartate 4-semialdehyde + phosphate + NADP(+) = 4-phospho-L-aspartate + NADPH + H(+) [RHEA:24284]
Step 3 of 5: homoserine dehydrogenase (EC 1.1.1.3). Genes: EZ428_14925 (A0A4R0MU17)
  L-homoserine + NADP(+) = L-aspartate 4-semialdehyde + NADPH + H(+) [RHEA:15761]
Step 4 of 5: homoserine kinase (EC 2.7.1.39). Genes: thrB (EZ428_05850, A0A4R0N363)
  L-homoserine + ATP = O-phospho-L-homoserine + ADP + H(+) [RHEA:13985]
Step 5 of 5: threonine synthase (EC 4.2.3.1). Genes: EZ428_09970 (A0A4R0MXN6), EZ428_05855 (A0A4R0N389)
  O-phospho-L-homoserine + H2O = L-threonine + phosphate [RHEA:10840]
